# External stimuli response > temperature > cold response

Organism: Chlamydomonas reinhardtii
Source: MapMan bin assignment (PLAZA 5.0)

External stimuli response > temperature > cold response > cold sensor (COLD1) (1):
- CHLRE_16g674739v5 (uncharacterized protein)

External stimuli response > temperature > cold response > cold-responsive mRNA chaperone (CSD) (1):
- CHLRE_06g268600v5 (uncharacterized protein)

Identifier: 26.4.3
Parent bin: External stimuli response > temperature
Child terms with annotated genes: External stimuli response > temperature > cold response > cold sensor (COLD1) (1); External stimuli response > temperature > cold response > cold-responsive mRNA chaperone (CSD) (1)
